# Mismatch repair - Allofrancisella inopinata
KEGG pathway aii03430
Organism: Allofrancisella inopinata (Prokaryotes > Bacteria > other Gammaproteobacteria > Allofrancisella)
Derived from the reference map by orthology, which does not show that the pathway is active here.
Class: Genetic Information Processing > Replication and repair

[Genes]
- mutS (E4K63_06720): DNA mismatch repair protein MutS [K03555]
- mutL (E4K63_02605): DNA mismatch repair endonuclease MutL [K03572]
- uvrD (E4K63_01210): DNA helicase II [K03657; EC 5.6.2.4]
- E4K63_05110: exodeoxyribonuclease I [K01141; EC 3.1.11.1]
- xseA (E4K63_04515): exodeoxyribonuclease VII large subunit [K03601; EC 3.1.11.6]
- E4K63_04510: hypothetical protein [K03602; EC 3.1.11.6]
- recJ (E4K63_02540): single-stranded-DNA-specific exonuclease RecJ [K07462; EC 3.1.-.-]
- ssb (E4K63_07465): single-stranded DNA-binding protein [K03111]
- dnaE (E4K63_03225): DNA polymerase III subunit alpha [K02337; EC 2.7.7.7]
- E4K63_00010: DNA polymerase III subunit beta [K02338; EC 2.7.7.7]
- dnaX (E4K63_00525): DNA polymerase III subunit gamma/tau [K02343; EC 2.7.7.7]
- holA (E4K63_00945): DNA polymerase III subunit delta [K02340; EC 2.7.7.7]
- E4K63_02490: DNA polymerase III subunit delta' [K02341; EC 2.7.7.7]
- dnaQ (E4K63_03625): DNA polymerase III subunit epsilon [K02342; EC 2.7.7.7]
- E4K63_07695: DNA polymerase III subunit chi [K02339; EC 2.7.7.7]
- ligA (E4K63_05840): NAD-dependent DNA ligase LigA [K01972; EC 6.5.1.2]
